LPS lipid A biosynthesis in Polynucleobacter wuianus

Class: Bacterial outer membrane biogenesis. Proteins placed by automatic annotation (unreviewed entries).

Member: UDP-N-acetylglucosamine diphosphorylase (EC 2.7.7.23); glucosamine-1-phosphate N-acetyltransferase (EC 2.3.1.157). Genes: glmU (A8O14_11070, A0A191UHU4)
  N-acetyl-alpha-D-glucosamine 1-phosphate + UTP + H(+) = UDP-N-acetyl-alpha-D-glucosamine + diphosphate [RHEA:13509]
  alpha-D-glucosamine 1-phosphate + acetyl-CoA = N-acetyl-alpha-D-glucosamine 1-phosphate + CoA + H(+) [RHEA:13725]
Member: UDP-3-O-(3-hydroxymyristoyl)glucosamine N-acyltransferase (EC 2.3.1.191). Genes: lpxD (A8O14_02855, A0A191UDN1)
  a UDP-3-O-[(3R)-3-hydroxyacyl]-alpha-D-glucosamine + a (3R)-hydroxyacyl-[ACP] = a UDP-2-N,3-O-bis[(3R)-3-hydroxyacyl]-alpha-D-glucosamine + holo-[ACP] + H(+) [RHEA:53836]
Member: lipid-A-disaccharide synthase (EC 2.4.1.182). Genes: lpxB (A8O14_02870, A0A191UDU7)
  a lipid X + a UDP-2-N,3-O-bis[(3R)-3-hydroxyacyl]-alpha-D-glucosamine = a lipid A disaccharide + UDP + H(+) [RHEA:67828]
